Pathway: Bacterial secretion system - Streptomyces okerensis
KEGG pathway soke03070
Organism: Streptomyces okerensis (Prokaryotes > Bacteria > Actinomycetota > Streptomyces)
Derived from the reference map by orthology, which does not show that the pathway is active here.
Only part of this genome's gene assignments is listed here.
Class: Environmental Information Processing > Membrane transport

Gram-negative bacteria secrete a wide range of proteins whose functions include biogenesis of organelles, such as pilli and flagella, nutrient acquisition, virulence, and efflux of drugs and other toxins. Six distinct secretion systems have been shown to mediate protein export through the inner and outer membranes of Gram-negative bacteria. These pathways are highly conserved throughout the Gram-negative bacterial species. In Gram-positive bacteria, secreted proteins are commonly translocated across the single membrane by the Sec pathway or the two-arginine (Tat) pathway.

Genes:
- secA (ACE1N8_14115): preprotein translocase subunit SecA [K03070; EC 7.4.2.8]
- secF (ACE1N8_06010): preprotein translocase subunit SecF [K03074]
- secG (ACE1N8_08330): preprotein translocase subunit SecG [K03075]
- secY (ACE1N8_21090): preprotein translocase subunit SecY [K03076]
- ffh (ACE1N8_25705): signal recognition particle subunit SRP54 [K03106; EC 3.6.5.4]
- ftsY (ACE1N8_25675): fused signal recognition particle receptor [K03110]
- tatC (ACE1N8_06655): sec-independent protein translocase protein TatC [K03118]
- yajC (ACE1N8_06020): preprotein translocase subunit YajC [K03210]
- secD (ACE1N8_31760): SecD/SecF fusion protein [K12257]
